Organism: Alternaria burnsii. Proteins placed by automatic annotation (unreviewed entries).

Sub-pathway: chorismate from D-erythrose 4-phosphate and phosphoenolpyruvate
Step 1 of 7: 3-deoxy-7-phosphoheptulonate synthase (EC 2.5.1.54). Genes: GT037_004383 (A0A8H7B9A3)
  D-erythrose 4-phosphate + phosphoenolpyruvate + H2O = 7-phospho-2-dehydro-3-deoxy-D-arabino-heptonate + phosphate [RHEA:14717]
Step 6 of 7: 3-phosphoshikimate 1-carboxyvinyltransferase (EC 2.5.1.19); 3-dehydroquinate synthase (EC 4.2.3.4); 3-dehydroquinate dehydratase (EC 4.2.1.10); shikimate dehydrogenase (NADP(+)) (EC 1.1.1.25); shikimate kinase (EC 2.7.1.71). Genes: GT037_005593 (A0A8H7EFQ2)
  3-phosphoshikimate + phosphoenolpyruvate = 5-O-(1-carboxyvinyl)-3-phosphoshikimate + phosphate [RHEA:21256]
  7-phospho-2-dehydro-3-deoxy-D-arabino-heptonate = 3-dehydroquinate + phosphate [RHEA:21968]
  3-dehydroquinate = 3-dehydroshikimate + H2O [RHEA:21096]
  shikimate + NADP(+) = 3-dehydroshikimate + NADPH + H(+) [RHEA:17737]
  shikimate + ATP = 3-phosphoshikimate + ADP + H(+) [RHEA:13121]
Step 7 of 7: chorismate synthase (EC 4.2.3.5). Genes: GT037_003607 (A0A8H7BF23)
  5-O-(1-carboxyvinyl)-3-phosphoshikimate = chorismate + phosphate [RHEA:21020]

Pathway: chorismate biosynthesis (metabolic intermediate biosynthesis) in Alternaria burnsii.
